L-threonine degradation via propanoate pathway in Phocicoccus schoeneichii

Class: Amino-acid degradation. Proteins placed by automatic annotation (unreviewed entries).

Sub-pathway: propanoate from L-threonine
Step 1 of 4: threonine ammonia-lyase (EC 4.3.1.19). Genes: tdcB_1 (JEOSCH030_00899, A0A6V7REZ5)
  L-threonine = 2-oxobutanoate + NH4(+) [RHEA:22108]
